Organism: Elizabethkingia argenteiflava. Proteins placed by automatic annotation (unreviewed entries).

Sub-pathway: N-formimidoyl-L-glutamate from L-histidine
Step 1 of 3: histidine ammonia-lyase (EC 4.3.1.3). Genes: hutH (GNY06_05365, A0A845PWK1)
  L-histidine = trans-urocanate + NH4(+) [RHEA:21232]
Step 2 of 3: urocanate hydratase (EC 4.2.1.49). Genes: GNY06_04075 (A0A845PRX2)
  4-imidazolone-5-propanoate = trans-urocanate + H2O [RHEA:13101]

Sub-pathway: L-glutamate from N-formimidoyl-L-glutamate (hydrolase route)
Step 1 of 1: formimidoylglutamase (EC 3.5.3.8). Genes: hutG (GNY06_07885, A0A845PWF4)
  N-formimidoyl-L-glutamate + H2O = formamide + L-glutamate [RHEA:22492]

Pathway: L-histidine degradation into L-glutamate (amino-acid degradation) in Elizabethkingia argenteiflava.
